# Selenocompound metabolism - Coprobacter fastidiosus
KEGG pathway cfas00450
Organism: Coprobacter fastidiosus (Prokaryotes > Bacteria > Bacteroidota > Coprobacter)
Projected from a reference pathway through KEGG orthologs, so not all of it need apply to this organism.
Class: Metabolism > Metabolism of other amino acids

## Reactions
- L-Selenocysteine => L-Alanine + Hydrogen selenide. L-Selenocysteine + Reduced acceptor <=> Hydrogen selenide + L-Alanine + Acceptor (R03599, EC 4.4.1.16). Catalysed by cysteine desulfurase / selenocysteine lyase: Cfast33896_21440.
- Selenate => Adenylyl selenate. ATP + Selenate <=> Diphosphate + Adenylyl selenate (R04929, EC 2.7.7.4). Catalysed by sulfate adenylyltransferase subunit 1: Cfast33896_00540; sulfate adenylyltransferase subunit 2: cysD (Cfast33896_00550).
- L-Selenocystathionine => Selenohomocysteine. L-Selenocystathionine + H2O <=> Selenohomocysteine + Ammonia + Pyruvate (R04941, EC 4.4.1.13). Catalysed by cysteine-S-conjugate beta-lyase: Cfast33896_01380, Cfast33896_09560.
- Selenohomocysteine => L-Selenomethionine. Selenohomocysteine + 5-Methyltetrahydropteroyltri-L-glutamate <=> L-Selenomethionine + Tetrahydropteroyltri-L-glutamate (R09365, EC 2.1.1.13). Catalysed by 5-methyltetrahydrofolate--homocysteine methyltransferase: Cfast33896_01210.
- L-Selenomethionine => Selenomethionyl-tRNA(Met). ATP + L-Selenomethionine + tRNA(Met) <=> AMP + Diphosphate + Selenomethionyl-tRNA(Met) (R04773, EC 6.1.1.10). Catalysed by methionyl-tRNA synthetase: metG (Cfast33896_17390).
- Selenite => Hydrogen selenide. Hydrogen selenide + 3 NADP+ + 3 H2O <=> Selenite + 3 NADPH + 5 H+ (R03596, EC 1.8.1.9). Catalysed by thioredoxin reductase (NADPH): trxB (Cfast33896_04250).
- Methylselenic acid => Methaneselenol. 2 NADPH + 2 H+ + Methylselenic acid <=> 2 NADP+ + 2 H2O + Methaneselenol (R09372, EC 1.8.1.9). Catalysed by thioredoxin reductase (NADPH): trxB.
